Organism: Magnolia biondii
Source: MapMan bin assignment (PLAZA 5.0)

Genes assigned to this bin (4):
MBI18_g08812_MAGBIO MBI19_g04669_MAGBIO MBI04_g09481_MAGBIO MBI04_g28361_MAGBIO

MapMan bin: Cytoskeleton organisation > endoplasmic reticulum-cytoskeleton-plasma membrane interface > contact site protein (VAP27)
Identifier: 20.7.1
Parent bin: Cytoskeleton organisation > endoplasmic reticulum-cytoskeleton-plasma membrane interface
